Histidine metabolism - Cryptococcus neoformans var. grubii H99
KEGG pathway cng00340
Organism: Cryptococcus neoformans var. grubii H99 (Eukaryotes > Fungi > Basidiomycetes > Tremellomycetes)
Genes are placed on KEGG's reference pathway by orthology. The organism may not use every step.
Only part of this genome's gene assignments is listed here.
Class: Metabolism > Amino acid metabolism

Histidine biosynthesis, PRPP => histidine (module M00026, complete in this genome):
Step 1: 5-Phospho-alpha-D-ribose 1-diphosphate <=> 1-(5-Phospho-D-ribosyl)-ATP. Reaction R01071.
Step 2: 1-(5-Phospho-D-ribosyl)-ATP => Phosphoribosyl-AMP. 1-(5-Phospho-D-ribosyl)-ATP + H2O <=> Phosphoribosyl-AMP + Diphosphate (R04035, EC 3.6.1.31). Catalysed by phosphoribosyl-ATP pyrophosphohydrolase / phosphoribosyl-AMP cyclohydrolase / histidinol dehydrogenase: CNAG_06830.
Step 3: Phosphoribosyl-AMP => 5-(5-Phospho-D-ribosylaminoformimino)-1-(5-phosphoribosyl)-imidazole-4-carboxamide. Phosphoribosyl-AMP + H2O <=> 5-(5-Phospho-D-ribosylaminoformimino)-1-(5-phosphoribosyl)-imidazole-4-carboxamide (R04037, EC 3.5.4.19). Catalysed by phosphoribosyl-ATP pyrophosphohydrolase / phosphoribosyl-AMP cyclohydrolase / histidinol dehydrogenase: CNAG_06830.
Step 4: 5-(5-Phospho-D-ribosylaminoformimino)-1-(5-phosphoribosyl)-imidazole-4-carboxamide => N-(5'-Phospho-D-1'-ribulosylformimino)-5-amino-1-(5''-phospho-D-ribosyl)-4-imidazolecarboxamide. Reaction R04640.
Step 5: N-(5'-Phospho-D-1'-ribulosylformimino)-5-amino-1-(5''-phospho-D-ribosyl)-4-imidazolecarboxamide => D-erythro-1-(Imidazol-4-yl)glycerol 3-phosphate. N-(5'-Phospho-D-1'-ribulosylformimino)-5-amino-1-(5''-phospho-D-ribosyl)-4-imidazolecarboxamide + L-Glutamine <=> D-erythro-1-(Imidazol-4-yl)glycerol 3-phosphate + 1-(5'-Phosphoribosyl)-5-amino-4-imidazolecarboxamide + L-Glutamate (R04558, EC 4.3.2.10). Catalysed by imidazole glycerol-phosphate synthase: CNAG_00743.
Step 6: D-erythro-1-(Imidazol-4-yl)glycerol 3-phosphate => 3-(Imidazol-4-yl)-2-oxopropyl phosphate. Reaction R03457.
Step 7: 3-(Imidazol-4-yl)-2-oxopropyl phosphate <=> L-Histidinol phosphate. Reaction R03243.
Step 8: L-Histidinol phosphate => L-Histidinol. Reaction R03013.
Step 9: L-Histidinol => L-Histidinal. L-Histidinol + NAD+ <=> L-Histidinal + NADH + H+ (R03012, EC 1.1.1.23). Catalysed by phosphoribosyl-ATP pyrophosphohydrolase / phosphoribosyl-AMP cyclohydrolase / histidinol dehydrogenase: CNAG_06830.
Step 10: L-Histidinal => L-Histidine. L-Histidinal + H2O + NAD+ <=> L-Histidine + NADH + H+ (R01163, EC 1.1.1.23). Catalysed by phosphoribosyl-ATP pyrophosphohydrolase / phosphoribosyl-AMP cyclohydrolase / histidinol dehydrogenase: CNAG_06830.

Further reactions:
- Imidazole-4-acetaldehyde => Imidazole-4-acetate. Imidazole-4-acetaldehyde + NAD+ + H2O <=> Imidazole-4-acetate + NADH + H+ (R04065, EC 1.2.1.3). Catalysed by aldehyde dehydrogenase (NAD+): CNAG_01078, CNAG_05113, CNAG_06010, CNAG_06018, CNAG_06628; aldehyde dehydrogenase family 7 member A1: CNAG_00735.
- N-Methylhistamine => Methylimidazole acetaldehyde. N-Methylhistamine + H2O + Oxygen <=> Methylimidazole acetaldehyde + Ammonia + Hydrogen peroxide (R04674, EC 1.4.3.4). Catalysed by monoamine oxidase: CNAG_05027.

Modules complete in this genome:
- Histidine biosynthesis, PRPP => histidine (M00026)
